Organism: Helcobacillus massiliensis. Proteins placed by automatic annotation (unreviewed entries).

Other members. Genes: FHX50_000053 (A0A839QPT5)

Pathway: phospholipid metabolism (lipid metabolism) in Helcobacillus massiliensis.
